Organism: Fragaria vesca
Source: PlantRegMap
Method: promoter motif matches that lie in conserved elements or pass the FunTFBS conservation filter

Targets with a motif in a conserved element (28):
gene00842-v1.0-hybrid, gene04979-v1.0-hybrid, gene05624-v1.0-hybrid, gene05929-v1.0-hybrid, gene07656-v1.0-hybrid, gene10717-v1.0-hybrid, gene10931-v1.0-hybrid, gene10960-v1.0-hybrid, gene11287-v1.0-hybrid, gene12989-v1.0-hybrid, gene13184-v1.0-hybrid, gene13185-v1.0-hybrid, gene14512-v1.0-hybrid, gene15179-v1.0-hybrid, gene15193-v1.0-hybrid, gene15973-v1.0-hybrid, gene19038-v1.0-hybrid, gene26022-v1.0-hybrid, gene26216-v1.0-hybrid, gene26217-v1.0-hybrid, gene27845-v1.0-hybrid, gene28473-v1.0-hybrid, gene30297-v1.0-hybrid, gene30942-v1.0-hybrid, gene31783-v1.0-hybrid,
gene31855-v1.0-hybrid, gene32187-v1.0-hybrid, gene34403-v1.0-hybrid

Regulon: gene24094-v1.0-hybrid targets
